A KEGG organism pathway
Organism: Citrus x clementina (clementine) (Eukaryotes > Plants > Eudicots > Rue family)
Genes are placed on KEGG's reference pathway by orthology. The organism may not use every step.

[Genes]
CICLE_v10000086mg: hypothetical protein [K02327; EC 2.7.7.7]
CICLE_v10000254mg: hypothetical protein [K07466]
CICLE_v10001485mg: hypothetical protein [K10755]
CICLE_v10001597mg: hypothetical protein [K10756]
CICLE_v10007282mg: hypothetical protein [K02335; EC 2.7.7.7]
CICLE_v10007588mg: hypothetical protein [K02209; EC 5.6.2.3]
CICLE_v10009139mg: hypothetical protein [K10739]
CICLE_v10009206mg: hypothetical protein [K10739]
CICLE_v10010492mg: hypothetical protein [K07466]
CICLE_v10012551mg: hypothetical protein [K02328]
CICLE_v10013171mg: hypothetical protein [K10740]
CICLE_v10014269mg: hypothetical protein [K02542; EC 5.6.2.3]
CICLE_v10016103mg: hypothetical protein [K10743; EC 3.1.26.4]
CICLE_v10016172mg: hypothetical protein [K10744]
CICLE_v10016972mg: hypothetical protein [K10745]
CICLE_v10017750mg: hypothetical protein [K02541; EC 5.6.2.3]
CICLE_v100185212m: hypothetical protein [K10742; EC 5.6.2.3, 3.1.-.-]
CICLE_v10019317mg: hypothetical protein [K07466]
CICLE_v10019324mg: hypothetical protein [K02210; EC 5.6.2.3]
CICLE_v10019497mg: hypothetical protein [K03504]
CICLE_v10019690mg: hypothetical protein [K02325; EC 2.7.7.7]
CICLE_v10020115mg: hypothetical protein [K02684; EC 2.7.7.102]
CICLE_v10020854mg: hypothetical protein [K10756]
CICLE_v10021080mg: hypothetical protein [K10755]
CICLE_v10022157mg: hypothetical protein [K03111]
CICLE_v10024044mg: hypothetical protein [K10756]
CICLE_v10024699mg: hypothetical protein [K02320; EC 2.7.7.7]
CICLE_v10024944mg: hypothetical protein [K10756]
CICLE_v10027662mg: hypothetical protein [K02324; EC 2.7.7.7]
CICLE_v10027762mg: hypothetical protein [K10754]
CICLE_v10027769mg: hypothetical protein [K02540; EC 5.6.2.3]
CICLE_v10027807mg: hypothetical protein [K02212; EC 5.6.2.3]
CICLE_v10027871mg: hypothetical protein [K10747; EC 6.5.1.1, 6.5.1.6, 6.5.1.7]
CICLE_v10028527mg: hypothetical protein [K04799; EC 3.1.-.-]
CICLE_v10029070mg: hypothetical protein [K04802]
CICLE_v10029525mg: hypothetical protein [K02326; EC 2.7.7.7]
CICLE_v10030973mg: hypothetical protein [K02321]
CICLE_v10031511mg: hypothetical protein [K02685]
CICLE_v10033086mg: hypothetical protein [K03505]

This pathway is DNA replication - Citrus x clementina (clementine).
KEGG pathway cic03030
Class: Genetic Information Processing > Replication and repair

A complex network of interacting proteins and enzymes is required for DNA replication. Generally, DNA replication follows a multistep enzymatic pathway. At the DNA replication fork, a DNA helicase (DnaB or MCM complex) precedes the DNA synthetic machinery and unwinds the duplex parental DNA in cooperation with the SSB or RPA. On the leading strand, replication occurs continuously in a 5 to 3 direction, whereas on the lagging strand, DNA replication occurs discontinuously by synthesis and joining of short Okazaki fragments. In prokaryotes, the leading strand replication apparatus consists of a DNA polymerase (pol III core), a sliding clamp (beta), and a clamp loader (gamma delta complex). The DNA primase (DnaG) is needed to form RNA primers. Normally, during replication of the lagging-strand DNA template, an RNA primer is removed either by an RNase H or by the 5 to 3 exonuclease activity of DNA pol I, and the DNA ligase joins the Okazaki fragments. In eukaryotes, three DNA polymerases (alpha, delta, and epsilon) have been identified. DNA primase forms a permanent complex with DNA polymerase alpha. PCNA and RFC function as a clamp and a clamp loader. FEN 1 and RNase H1 remove the RNA from the Okazaki fragments and DNA ligase I joins the DNA.
